Multi-process regulation > circadian clock system > circadian clock regulator (FIO1)
Glycine max, MapMan bin assignment (PLAZA 5.0)

Identifier: 27.1.8
Parent bin: Multi-process regulation > circadian clock system

Genes assigned to this bin (2):
- LOC100802073 (RNA N6-adenosine-methyltransferase mettl16)
- LOC100819552 (U6 small nuclear RNA (adenine-(43)-N(6))-methyltransferase)
